Clostridium_sp__KNHs209_SEED_model (LuisSoares/MMinte): Polycyclic aromatic hydrocarbon degradation
Organism: Kineothrix alysoides
3 reactions and 2 genes.
The model file names no subsystems; reactions are grouped by the subsystem or pathway that their identifiers have in BiGG, VMH, KEGG or MetaCyc, so a group may be only a fragment of its pathway.

reaction | equation | compartment | EC | gene rule | PMID
rxn03921_c0: rxn03921 | H2O + NAD + 1-Hydroxy-2-naphthaldehyde ⇌ NADH + 2 H+ + 1-Hydroxy-2-naphthoate | cytosol_0 | 1.2.1.- | fig|1469948.3.peg.1457 | -
rxn07609_c0: rxn07609 | H2O + 2-Hydroxy-6-oxo-6-(2-carboxyphenyl)-hexa-2,4-dienoate ⇌ H+ + Oxopent-4-enoate + Phthalate | cytosol_0 | 3.7.1.- | fig|1469948.3.peg.2079 | -
rxn03915_c0: 2 formylbenzoate NAD oxidoreductase | H2O + NAD + o-Formylbenzoic acid ⇌ NADH + 2 H+ + Phthalate | cytosol_0 | 1.2.1.78 | fig|1469948.3.peg.1457 | -